Mismatch repair - Quercus lobata (valley oak)
KEGG pathway qlo03430
Organism: Quercus lobata (valley oak) (Eukaryotes > Plants > Eudicots > Beech family)
The steps and any description are KEGG's general ones. This genome's genes are matched to them by orthology.
Only part of this genome's gene assignments is listed here.
Class: Genetic Information Processing > Replication and repair

[Genes]
- 115963879: DNA polymerase delta catalytic subunit [K02327; EC 2.7.7.7]
- POLD2 (115953996): DNA polymerase delta small subunit [K02328]
- 115962839: single-stranded DNA-binding protein, mitochondrial [K03111]
- POLD3 (115957523): DNA polymerase delta subunit 3 [K03504]
- 115954533: proliferating cell nuclear antigen-like [K04802]
- 115973148: proliferating cellular nuclear antigen 1-like [K04802]
- 115973182: proliferating cell nuclear antigen-like [K04802]
- PCNA2 (115985932): proliferating cell nuclear antigen [K04802]
- 115991447: uncharacterized protein LOC115991447 [K07456]
- RPA70B (115965665): replication protein A 70 kDa DNA-binding subunit B [K07466]
- 115970982: replication protein A 70 kDa DNA-binding subunit A-like [K07466]
- RPA1A (115976034): replication protein A 70 kDa DNA-binding subunit A [K07466]
- MLH1 (115975553): DNA mismatch repair protein MLH1 isoform X1 [K08734]
- MSH2 (115963458): DNA mismatch repair protein MSH2 isoform X1 [K08735]
- MSH3 (115960381): DNA mismatch repair protein MSH3 isoform X1 [K08736]
- MSH6 (115971905): DNA mismatch repair protein MSH6 isoform X1 [K08737]
- MSH7 (115976959): DNA mismatch repair protein MSH7 isoform X1 [K08737]
- MLH3 (115994368): DNA mismatch repair protein MLH3 isoform X1 [K08739]
- RPA2 (115969945): replication protein A 32 kDa subunit A [K10739]
- 115977434: replication protein A 32 kDa subunit B-like [K10739]
- 115952469: replication protein A 14 kDa subunit B-like [K10740]
- 115987074: replication protein A 14 kDa subunit B-like [K10740]
- 115962501: exonuclease 1 [K10746; EC 3.1.-.-]
- 115993076: exonuclease 1 isoform X1 [K10746; EC 3.1.-.-]
- LIG1 (115980519): DNA ligase 1 isoform X1 [K10747; EC 6.5.1.1, 6.5.1.6, 6.5.1.7]
- 115982155: replication factor C subunit 1-like isoform X1 [K10754]
- 115982173: replication factor C subunit 1-like isoform X1 [K10754]
- EMB1968 (115962245): replication factor C subunit 2 [K10755]
- RFC2 (115972578): replication factor C subunit 2 [K10755]
- EMB2775 (115953565): replication factor C subunit 3 [K10756]
- RFC3 (115961015): replication factor C subunit 3 [K10756]
- PMS1 (115971645): DNA mismatch repair protein PMS1 isoform X1 [K10858]
- 115972045: DNA mismatch repair protein PMS1-like isoform X1 [K10858]
